Hypericibacter-adhaerens (paromita98/RECONSTRUCTION-OF-GENOME-SCALE-METABOLIC-MODEL): nitrate reduction IX (dissimilatory)
Organism: Hypericibacter adhaerens
7 reactions and 1 gene.

1. glycerol-3-phosphate dehydrogenase (menaquinone 7) (rxn05739_c0), EC 1.1.5.3
   Glycerol-3-phosphate + Menaquinone 7 => Glycerone-phosphate + mql7  (cytosol)
   Genes: NZ_CP042582_1_4623263_4621779

2. sn-glycerol 3-phosphate:ubiquinone-8 oxidoreductase (rxn08556_c0), EC 1.1.5.3
   Glycerol-3-phosphate + Ubiquinone-8 => Glycerone-phosphate + Ubiquinol-8  (cytosol)
   Genes: NZ_CP042582_1_4623263_4621779

3. glycerol-3-phosphate dehydrogenase (menaquinone-8) (rxn08557_c0), EC 1.1.5.3
   Glycerol-3-phosphate + Menaquinone 8 => Glycerone-phosphate + Menaquinol 8  (cytosol)
   Genes: NZ_CP042582_1_4623263_4621779

4. anaerobic glycerol-3-phosphate dehydrogenase (rxn08558_c0), EC 1.1.5.3
   Glycerol-3-phosphate + 2-Demethylmenaquinone 8 => Glycerone-phosphate + 2-Demethylmenaquinol 8  (cytosol)
   Genes: NZ_CP042582_1_4623263_4621779

5. glycerol-3-phosphate dehydrogenase (methylmenaquinone 7) (rxn13709_c0), EC 1.1.5.3
   Glycerol-3-phosphate + methylmenaquinone 7 => Glycerone-phosphate + methymenaquinol 7  (cytosol)
   Genes: NZ_CP042582_1_4623263_4621779

6. sn-glycerol 3-phosphate:ubiquinone oxidoreductase (rxn14017_c0), EC 1.1.5.3
   Glycerol-3-phosphate + Q => Glycerone-phosphate + QH2  (cytosol)
   Genes: NZ_CP042582_1_4623263_4621779

7. sn-glycerol 3-phosphate:quinone oxidoreductase (rxn14229_c0), EC 1.1.5.3
   Glycerol-3-phosphate + Chinone => Glycerone-phosphate + Quinol  (cytosol)
   Genes: NZ_CP042582_1_4623263_4621779